MapMan bin: External stimuli response > drought
Species: Trochodendron aralioides
Database: MapMan bin assignment (PLAZA 5.0)
Identifier: 26.5
Parent bin: External stimuli response
Child terms with annotated genes: External stimuli response > drought > stomatal closure signalling (3)

External stimuli response > drought > stomatal closure signalling (3):
- TAR622G0980
- TAR625G0977
- TAR374G1242
